Pathway: Thiamine metabolism - Acetobacter oryzoeni
KEGG pathway aoy00730
Organism: Acetobacter oryzoeni (Prokaryotes > Bacteria > Alphaproteobacteria > Acetobacter)
Projected from a reference pathway through KEGG orthologs, so not all of it need apply to this organism.
Class: Metabolism > Metabolism of cofactors and vitamins

## Thiamine biosynthesis, prokaryotes, AIR (+ DXP/glycine) => TMP/TPP (module M00895, partly present)
Step 1: Sulfur-carrier protein => Adenylyl-[sulfur-carrier protein]. Reaction R07459. No gene is listed for this step.
Step 2: Adenylyl-[sulfur-carrier protein] => Thiocarboxy-[sulfur-carrier protein]. Reaction R07461. No gene is listed for this step.
Step 3: New starting compound: Glycine => Iminoglycine. Glycine + Oxygen <=> Iminoglycine + Hydrogen peroxide (R07463, EC 1.4.3.19). Catalysed by glycine oxidase: thiO (EOV40_005055).
Step 4: 1-Deoxy-D-xylulose 5-phosphate + Iminoglycine + Thiocarboxy-[sulfur-carrier protein] => 2-[(2R,5Z)-2-Carboxy-4-methylthiazol-5(2H)-ylidene]ethyl phosphate. 1-Deoxy-D-xylulose 5-phosphate + Iminoglycine + Thiocarboxy-[sulfur-carrier protein] <=> 2-[(2R,5Z)-2-Carboxy-4-methylthiazol-5(2H)-ylidene]ethyl phosphate + Sulfur-carrier protein + 2 H2O (R10247, EC 2.8.1.10). Catalysed by thiazole synthase: EOV40_005065.
Step 5: 2-[(2R,5Z)-2-Carboxy-4-methylthiazol-5(2H)-ylidene]ethyl phosphate => 2-(2-Carboxy-4-methylthiazol-5-yl)ethyl phosphate. Reaction R09977. No gene is listed for this step.
Step 6: New starting compound: Aminoimidazole ribotide => 4-Amino-2-methyl-5-(phosphooxymethyl)pyrimidine. Aminoimidazole ribotide + S-Adenosyl-L-methionine <=> 4-Amino-2-methyl-5-(phosphooxymethyl)pyrimidine + 5'-Deoxyadenosine + L-Methionine + Formate + CO (R03472, EC 4.1.99.17). Catalysed by phosphomethylpyrimidine synthase: thiC (EOV40_012250).
Step 7: 4-Amino-2-methyl-5-(phosphooxymethyl)pyrimidine => 4-Amino-5-hydroxymethyl-2-methylpyrimidine diphosphate. ATP + 4-Amino-2-methyl-5-(phosphooxymethyl)pyrimidine <=> ADP + 4-Amino-5-hydroxymethyl-2-methylpyrimidine diphosphate (R04509, EC 2.7.4.7). Catalysed by hydroxymethylpyrimidine/phosphomethylpyrimidine kinase: thiD (EOV40_006165).
Step 8: 4-Amino-5-hydroxymethyl-2-methylpyrimidine diphosphate + 2-(2-Carboxy-4-methylthiazol-5-yl)ethyl phosphate => Thiamin monophosphate. 4-Amino-5-hydroxymethyl-2-methylpyrimidine diphosphate + 2-(2-Carboxy-4-methylthiazol-5-yl)ethyl phosphate <=> Thiamin monophosphate + Diphosphate + CO2 (R10712, EC 2.5.1.3). Catalysed by thiamine-phosphate pyrophosphorylase: EOV40_001380, EOV40_005070.
Step 9: Thiamin monophosphate => Thiamin diphosphate. ATP + Thiamin monophosphate <=> ADP + Thiamin diphosphate (R00617, EC 2.7.4.16). Catalysed by thiamine-monophosphate kinase: thiL (EOV40_005800).

## Thiamine salvage pathway, HMP/HET => TMP (module M00899, partly present)
Step 1: 5-(2-Hydroxyethyl)-4-methylthiazole => 4-Methyl-5-(2-phosphooxyethyl)thiazole. Reaction R04448. No gene is listed for this step.
Step 2: New starting compound: 4-Amino-5-hydroxymethyl-2-methylpyrimidine => 4-Amino-2-methyl-5-(phosphooxymethyl)pyrimidine. ATP + 4-Amino-5-hydroxymethyl-2-methylpyrimidine <=> ADP + 4-Amino-2-methyl-5-(phosphooxymethyl)pyrimidine (R03471, EC 2.7.1.49). Catalysed by hydroxymethylpyrimidine/phosphomethylpyrimidine kinase: thiD.
Step 3: 4-Amino-2-methyl-5-(phosphooxymethyl)pyrimidine => 4-Amino-5-hydroxymethyl-2-methylpyrimidine diphosphate. Reaction R04509 (thiD), as in step 7 of module M00895.
Step 4: 4-Amino-5-hydroxymethyl-2-methylpyrimidine diphosphate + 4-Methyl-5-(2-phosphooxyethyl)thiazole => Thiamin monophosphate. 4-Amino-5-hydroxymethyl-2-methylpyrimidine diphosphate + 4-Methyl-5-(2-phosphooxyethyl)thiazole <=> Diphosphate + Thiamin monophosphate (R03223, EC 2.5.1.3). Catalysed by thiamine-phosphate pyrophosphorylase: EOV40_001380, EOV40_005070.

## Further reactions
  Thiamin diphosphate => Thiamin triphosphate. Thiamin diphosphate + ADP <=> Thiamin triphosphate + AMP (R11319, EC 2.7.4.3). Catalysed by adenylate kinase: EOV40_004315.
  D-Glyceraldehyde 3-phosphate + Pyruvate => 1-Deoxy-D-xylulose 5-phosphate. Pyruvate + D-Glyceraldehyde 3-phosphate <=> 1-Deoxy-D-xylulose 5-phosphate + CO2 (R05636, EC 2.2.1.7). Catalysed by 1-deoxy-D-xylulose-5-phosphate synthase: EOV40_001995, EOV40_006920.
  [Enzyme]-cysteine + L-Cysteine => [Enzyme]-S-sulfanylcysteine. [Enzyme]-cysteine + L-Cysteine <=> [Enzyme]-S-sulfanylcysteine + L-Alanine (R07460, EC 2.8.1.7). Catalysed by cysteine desulfurase: EOV40_012590, EOV40_012595.
